Ddx56
Organism: Rattus norvegicus (translated from human by orthology)
Evidence: text mining, prediction, high-throughput screens or automatic expansion of pathway diagrams; not curated as such by hand
Identifier: A0A0G2K0E0

Text-mined or predicted regulation:
- Transcription factors without a cited paper, each regulates transcription of Ddx56: A0A8I5ZMQ8, A6KC47, Egr1, Ets1, Fos, Hnf4a [PAZAR, DoRothEA confidence D]